Peptidoglycan biosynthesis - Crassaminicella thermophila
KEGG pathway crs00550
Organism: Crassaminicella thermophila (Prokaryotes > Bacteria > Clostridia > Crassaminicella)
Genes are placed on KEGG's reference pathway by orthology. The organism may not use every step.
Class: Metabolism > Glycan biosynthesis and metabolism

Peptidoglycan is a macromolecule made of long aminosugar strands cross-linked by short peptides. It forms the cell wall in bacteria surrounding the cytoplasmic membrane. The glycan strands are typically comprised of repeating N-acetylglucosamine (GlcNAc) and N-acetylmuramic acid (MurNAc) disaccharides. Each MurNAc is linked to a peptide of three to five amino acid residues. Disaccharide subunits are first assembled on the cytoplasmic side of the bacterial membrane on a polyisoprenoid anchor (lipid I and II). Polymerization of disaccharide subunits by transglycosylases and cross-linking of glycan strands by transpeptidases occur on the other side of the membrane. Bacterial cell wall biosynthesis inhibitors form a major class of antibiotics.

## Reactions
UDP-N-acetyl-alpha-D-glucosamine => UDP-N-acetyl-3-(1-carboxyvinyl)-D-glucosamine. Phosphoenolpyruvate + UDP-N-acetyl-alpha-D-glucosamine <=> UDP-N-acetyl-3-(1-carboxyvinyl)-D-glucosamine + Orthophosphate (R00660, EC 2.5.1.7). Catalysed by UDP-N-acetylglucosamine 1-carboxyvinyltransferase: murA (FQB35_05980), murA (FQB35_13550), FQB35_15115.
UDP-N-acetyl-3-(1-carboxyvinyl)-D-glucosamine => UDP-N-acetylmuramate. UDP-N-acetylmuramate + NAD+ <=> UDP-N-acetyl-3-(1-carboxyvinyl)-D-glucosamine + NADH + H+ (R03191, EC 1.3.1.98). Catalysed by UDP-N-acetylmuramate dehydrogenase: murB (FQB35_03945).
UDP-N-acetylmuramate => UDP-N-acetylmuramoyl-L-alanine. ATP + UDP-N-acetylmuramate + L-Alanine <=> ADP + Orthophosphate + UDP-N-acetylmuramoyl-L-alanine (R03193, EC 6.3.2.8). Catalysed by UDP-N-acetylmuramate--alanine ligase: FQB35_01090.
UDP-N-acetylmuramoyl-L-alanine => UDP-N-acetylmuramoyl-L-alanyl-D-glutamate. ATP + UDP-N-acetylmuramoyl-L-alanine + D-Glutamate <=> ADP + Orthophosphate + UDP-N-acetylmuramoyl-L-alanyl-D-glutamate (R02783, EC 6.3.2.9). Catalysed by UDP-N-acetylmuramoylalanine--D-glutamate ligase: FQB35_05965.
UDP-N-acetylmuramoyl-L-alanyl-gamma-D-glutamyl-L-lysine + D-Alanyl-D-alanine => UDPMurNAc(oyl-L-Ala-D-gamma-Glu-L-Lys-D-Ala-D-Ala). ATP + UDP-N-acetylmuramoyl-L-alanyl-gamma-D-glutamyl-L-lysine + D-Alanyl-D-alanine <=> ADP + Orthophosphate + UDPMurNAc(oyl-L-Ala-D-gamma-Glu-L-Lys-D-Ala-D-Ala) (R04573, EC 6.3.2.10). Catalysed by UDP-N-acetylmuramoyl-tripeptide--D-alanyl-D-alanine ligase: FQB35_05955.
UDPMurNAc(oyl-L-Ala-D-gamma-Glu-L-Lys-D-Ala-D-Ala) + di-trans,poly-cis-Undecaprenyl phosphate => MurAc(oyl-L-Ala-D-gamma-Glu-L-Lys-D-Ala-D-Ala)-diphospho-undecaprenol. UDPMurNAc(oyl-L-Ala-D-gamma-Glu-L-Lys-D-Ala-D-Ala) + di-trans,poly-cis-Undecaprenyl phosphate <=> UMP + MurAc(oyl-L-Ala-D-gamma-Glu-L-Lys-D-Ala-D-Ala)-diphospho-undecaprenol (R05629, EC 2.7.8.13). Catalysed by phospho-N-acetylmuramoyl-pentapeptide-transferase: FQB35_05960.
MurAc(oyl-L-Ala-D-gamma-Glu-L-Lys-D-Ala-D-Ala)-diphospho-undecaprenol => Undecaprenyl-diphospho-N-acetylmuramoyl-(N-acetylglucosamine)-L-alanyl-gamma-D-glutamyl-L-lysyl-D-alanyl-D-alanine. MurAc(oyl-L-Ala-D-gamma-Glu-L-Lys-D-Ala-D-Ala)-diphospho-undecaprenol + UDP-N-acetyl-alpha-D-glucosamine <=> Undecaprenyl-diphospho-N-acetylmuramoyl-(N-acetylglucosamine)-L-alanyl-gamma-D-glutamyl-L-lysyl-D-alanyl-D-alanine + UDP (R05662, EC 2.4.1.227). Catalysed by UDP-N-acetylglucosamine--N-acetylmuramyl-(pentapeptide) pyrophosphoryl-undecaprenol N-acetylglucosamine transferase: murG (FQB35_05975).
UDP-N-acetylmuramoyl-L-alanyl-D-glutamate => UDP-N-acetylmuramoyl-L-alanyl-gamma-D-glutamyl-meso-2,6-diaminopimelate. ATP + UDP-N-acetylmuramoyl-L-alanyl-D-glutamate + meso-2,6-Diaminoheptanedioate <=> ADP + Orthophosphate + UDP-N-acetylmuramoyl-L-alanyl-gamma-D-glutamyl-meso-2,6-diaminopimelate (R02788, EC 6.3.2.13). Catalysed by UDP-N-acetylmuramoyl-L-alanyl-D-glutamate--2,6-diaminopimelate ligase: FQB35_05950, FQB35_09495.
UDP-N-acetylmuramoyl-L-alanyl-gamma-D-glutamyl-meso-2,6-diaminopimelate + D-Alanyl-D-alanine => UDP-N-acetylmuramoyl-L-alanyl-D-glutamyl-6-carboxy-L-lysyl-D-alanyl-D-alanine. ATP + UDP-N-acetylmuramoyl-L-alanyl-gamma-D-glutamyl-meso-2,6-diaminopimelate + D-Alanyl-D-alanine <=> ADP + Orthophosphate + UDP-N-acetylmuramoyl-L-alanyl-D-glutamyl-6-carboxy-L-lysyl-D-alanyl-D-alanine (R04617, EC 6.3.2.10). Catalysed by UDP-N-acetylmuramoyl-tripeptide--D-alanyl-D-alanine ligase: FQB35_05955.
UDP-N-acetylmuramoyl-L-alanyl-D-glutamyl-6-carboxy-L-lysyl-D-alanyl-D-alanine + di-trans,poly-cis-Undecaprenyl phosphate => Undecaprenyl-diphospho-N-acetylmuramoyl-L-alanyl-D-glutamyl-meso-2,6-diaminopimeloyl-D-alanyl-D-alanine. UDP-N-acetylmuramoyl-L-alanyl-D-glutamyl-6-carboxy-L-lysyl-D-alanyl-D-alanine + di-trans,poly-cis-Undecaprenyl phosphate <=> UMP + Undecaprenyl-diphospho-N-acetylmuramoyl-L-alanyl-D-glutamyl-meso-2,6-diaminopimeloyl-D-alanyl-D-alanine (R05630, EC 2.7.8.13). Catalysed by phospho-N-acetylmuramoyl-pentapeptide-transferase: FQB35_05960.
Undecaprenyl-diphospho-N-acetylmuramoyl-L-alanyl-D-glutamyl-meso-2,6-diaminopimeloyl-D-alanyl-D-alanine => Undecaprenyl-diphospho-N-acetylmuramoyl-(N-acetylglucosamine)-L-alanyl-D-glutamyl-meso-2,6-diaminopimeloyl-D-alanyl-D-alanine. Undecaprenyl-diphospho-N-acetylmuramoyl-L-alanyl-D-glutamyl-meso-2,6-diaminopimeloyl-D-alanyl-D-alanine + UDP-N-acetyl-alpha-D-glucosamine <=> Undecaprenyl-diphospho-N-acetylmuramoyl-(N-acetylglucosamine)-L-alanyl-D-glutamyl-meso-2,6-diaminopimeloyl-D-alanyl-D-alanine + UDP (R05032, EC 2.4.1.227). Catalysed by UDP-N-acetylglucosamine--N-acetylmuramyl-(pentapeptide) pyrophosphoryl-undecaprenol N-acetylglucosamine transferase: murG.
UDP-N-acetyl-3-(1-carboxyvinyl)-D-glucosamine => UDP-N-acetylmuramate. UDP-N-acetylmuramate + NADP+ <=> UDP-N-acetyl-3-(1-carboxyvinyl)-D-glucosamine + NADPH + H+ (R03192, EC 1.3.1.98). Catalysed by UDP-N-acetylmuramate dehydrogenase: murB.
D-Alanine <=> D-Alanyl-D-alanine. ATP + 2 D-Alanine <=> ADP + Orthophosphate + D-Alanyl-D-alanine (R01150, EC 6.3.2.4). Catalysed by D-alanine-D-alanine ligase: FQB35_13875.
trans,trans-Farnesyl diphosphate => di-trans,poly-cis-Undecaprenyl diphosphate. trans,trans-Farnesyl diphosphate + 8 Isopentenyl diphosphate <=> di-trans,poly-cis-Undecaprenyl diphosphate + 8 Diphosphate (R06447, EC 2.5.1.31). Catalysed by undecaprenyl diphosphate synthase: FQB35_07550.
di-trans,poly-cis-Undecaprenyl diphosphate => di-trans,poly-cis-Undecaprenyl phosphate. di-trans,poly-cis-Undecaprenyl diphosphate + H2O <=> di-trans,poly-cis-Undecaprenyl phosphate + Orthophosphate (R05627, EC 3.6.1.27). Catalysed by undecaprenyl-diphosphatase: FQB35_15285.

## Other genes on the map
FQB35_08710: PBP1A family penicillin-binding protein [K05366; EC 2.4.99.28, 3.4.16.4]
spoVE (FQB35_05970): stage V sporulation protein E [K03588; EC 2.4.99.28]
FQB35_11100: FtsW/RodA/SpoVE family cell cycle protein [K03588; EC 2.4.99.28]
rodA (FQB35_07870): rod shape-determining protein RodA [K05837; EC 2.4.99.28]
FQB35_06865: peptidoglycan glycosyltransferase [K05515; EC 3.4.16.4]
FQB35_07890: penicillin-binding protein [K05515; EC 3.4.16.4]
FQB35_05945: stage V sporulation protein D [K08384]
FQB35_11095: penicillin-binding protein A [K05364]
FQB35_06480: D-alanyl-D-alanine carboxypeptidase [K07258; EC 3.4.16.4]
FQB35_07310: D-alanyl-D-alanine carboxypeptidase [K07258; EC 3.4.16.4]
FQB35_07335: D-alanyl-D-alanine carboxypeptidase [K07258; EC 3.4.16.4]

## Compounds on the reference map, across all species
UDP-N-acetyl-alpha-D-glucosamine; D-Alanine; trans,trans-Farnesyl diphosphate; UDP-N-acetylmuramoyl-L-alanyl-D-glutamate; D-Alanyl-D-alanine; UDP-N-acetylmuramate; UDP-N-acetylmuramoyl-L-alanine; di-trans,poly-cis-Undecaprenyl diphosphate; UDP-N-acetyl-3-(1-carboxyvinyl)-D-glucosamine; UDPMurNAc(oyl-L-Ala-D-gamma-Glu-L-Lys-D-Ala-D-Ala); MurAc(oyl-L-Ala-D-gamma-Glu-L-Lys-D-Ala-D-Ala)-diphospho-undecaprenol; UDP-N-acetylmuramoyl-L-alanyl-gamma-D-glutamyl-meso-2,6-diaminopimelate; UDP-N-acetylmuramoyl-L-alanyl-D-glutamyl-6-carboxy-L-lysyl-D-alanyl-D-alanine; UDP-N-acetylmuramoyl-L-alanyl-gamma-D-glutamyl-L-lysine; Undecaprenyl-diphospho-N-acetylmuramoyl-(N-acetylglucosamine)-L-alanyl-gamma-D-glutamyl-L-lysyl-D-alanyl-D-alanine; Undecaprenyl-diphospho-N-acetylmuramoyl-(N-acetylglucosamine)-L-alanyl-D-isoglutaminyl-L-lysyl-D-alanyl-D-alanine; Undecaprenyl-diphospho-N-acetylmuramoyl-(N-acetylglucosamine)-L-alanyl-D-isoglutaminyl-L-lysyl-(glycyl)5-D-alanyl-D-alanine; Crosslinked peptidoglycan; Undecaprenyl-diphospho-N-acetylmuramoyl-L-alanyl-D-glutamyl-meso-2,6-diaminopimeloyl-D-alanyl-D-alanine; Undecaprenyl-diphospho-N-acetylmuramoyl-(N-acetylglucosamine)-L-alanyl-D-glutamyl-meso-2,6-diaminopimeloyl-D-alanyl-D-alanine; Undecaprenyl-diphospho-N-acetylmuramoyl-(N-acetylglucosamine)-L-alanyl-D-isoglutaminyl-L-lysyl-(glycyl)-D-alanyl-D-alanine; Undecaprenyl-diphospho-N-acetylmuramoyl-(N-acetylglucosamine)-L-alanyl-D-isoglutaminyl-L-lysyl-(glycyl)3-D-alanyl-D-alanine; Undecaprenyl-diphospho-N-acetylmuramoyl-(N-acetylglucosamine)-L-alanyl-gamma-D-glutamyl-L-lysyl-(L-alanyl-L-alanyl)-D-alanyl-D-alanine; Undecaprenyl-diphospho-N-acetylmuramoyl-(N-acetylglucosamine)-L-alanyl-gamma-D-glutamyl-L-lysyl-(L-alanyl)-D-alanyl-D-alanine; di-trans,poly-cis-Undecaprenyl phosphate; di-trans,poly-cis-Undecaprenol; UDP-N-acetyl-alpha-D-muramoyl-L-alanyl-L-glutamate

## Related pathways
D-Amino acid metabolism; Amino sugar and nucleotide sugar metabolism; Terpenoid backbone biosynthesis
